AGORA2 Tetragenococcus koreensis NBRC 106072: Glycine, serine, alanine, and threonine metabolism
Organism: Tetragenococcus koreensis NBRC 106072
13 reactions and 15 genes.

1. aspartate kinase, irreversible (ASPKi)
   L-aspartate + ATP → 4-Phospho-L-aspartate + ADP  (cytosol)
   Genes: Tetragenococcus_koreensis_NBRC_106072__.RAST.CDS.1724

2. aspartate-semialdehyde dehydrogenase (ASAD), EC 1.2.1.11
   L-Aspartate 4-semialdehyde + Nicotinamide adenine dinucleotide phosphate + hydrogenphosphate ⇌ 4-Phospho-L-aspartate + proton + Nicotinamide adenine dinucleotide phosphate - reduced  (cytosol)
   Genes: Tetragenococcus_koreensis_NBRC_106072__.RAST.CDS.2097

3. glycine cleavage complex (GCCb), EC 2.1.2.10
   S-Aminomethyldihydrolipoylprotein + 5,6,7,8-Tetrahydrofolate → Dihydrolipolprotein + 5,10-Methylenetetrahydrofolate + Ammonium  (cytosol)
   Genes: Tetragenococcus_koreensis_NBRC_106072__.RAST.CDS.682 and unknown gene

4. glycine-cleavage complex (GCCc), EC 1.8.1.4
   Dihydrolipolprotein + Nicotinamide adenine dinucleotide → proton + Lipoylprotein + Nicotinamide adenine dinucleotide - reduced  (cytosol)
   Genes: (Tetragenococcus_koreensis_NBRC_106072__.RAST.CDS.682 and unknown genes and Tetragenococcus_koreensis_NBRC_106072__.RAST.CDS.682)

5. Glycine Hydroxymethyltransferase, Reversible (GHMT2r), EC 2.1.2.1
   L-serine + 5,6,7,8-Tetrahydrofolate ⇌ Glycine + Water + 5,10-Methylenetetrahydrofolate  (cytosol)
   Genes: Tetragenococcus_koreensis_NBRC_106072__.RAST.CDS.676

6. homoserine dehydrogenase (NADH) (HSDx), EC 1.1.1.3
   L-homoserine + Nicotinamide adenine dinucleotide ⇌ L-Aspartate 4-semialdehyde + proton + Nicotinamide adenine dinucleotide - reduced  (cytosol)
   Genes: Tetragenococcus_koreensis_NBRC_106072__.RAST.CDS.1153

7. homoserine dehydrogenase (NADPH) (HSDy), EC 1.1.1.3
   L-homoserine + Nicotinamide adenine dinucleotide phosphate ⇌ L-Aspartate 4-semialdehyde + proton + Nicotinamide adenine dinucleotide phosphate - reduced  (cytosol)
   Genes: Tetragenococcus_koreensis_NBRC_106072__.RAST.CDS.1153

8. homoserine kinase (HSK), EC 2.7.1.39
   ATP + L-homoserine → ADP + proton + O-phosphonato-L-homoserine(2-)  (cytosol)
   Genes: Tetragenococcus_koreensis_NBRC_106072__.RAST.CDS.1152

9. Threonine Synthase (THRS), EC 4.2.3.1
   Water + O-phosphonato-L-homoserine(2-) → hydrogenphosphate + L-threonine  (cytosol)
   Genes: Tetragenococcus_koreensis_NBRC_106072__.RAST.CDS.1046

10. L-Threonine Deaminase (THRD_L), EC 4.3.1.19
   L-threonine → 2-Oxobutanoate + Ammonium  (cytosol)
   Genes: Tetragenococcus_koreensis_NBRC_106072__.RAST.CDS.1025

11. 3-Phospho-D-glycerateNAD+ 2-oxidoreductase (PGCDr), EC 1.1.1.95
   3-Phospho-D-glycerate + Nicotinamide adenine dinucleotide ⇌ 3-phosphonatooxypyruvate(3-) + proton + Nicotinamide adenine dinucleotide - reduced  (cytosol)
   Genes: Tetragenococcus_koreensis_NBRC_106072__.RAST.CDS.2418 or Tetragenococcus_koreensis_NBRC_106072__.RAST.CDS.1906 or Tetragenococcus_koreensis_NBRC_106072__.RAST.CDS.1263 or Tetragenococcus_koreensis_NBRC_106072__.RAST.CDS.2104 or Tetragenococcus_koreensis_NBRC_106072__.RAST.CDS.1800

12. Phosphoserine Transaminase (PSERT), EC 2.6.1.52
   3-phosphonatooxypyruvate(3-) + L-glutamate → 2-Oxoglutarate + O-Phospho-L-serine  (cytosol)
   Genes: Tetragenococcus_koreensis_NBRC_106072__.RAST.CDS.2105

13. d_Serine deaminase (SERD_D), EC 4.3.1.18
   D-serine → Ammonium + Pyruvate  (cytosol)
   Genes: Tetragenococcus_koreensis_NBRC_106072__.RAST.CDS.694